# Propanoate metabolism - Cervus canadensis (wapiti)
KEGG pathway ccad00640
Organism: Cervus canadensis (wapiti) (Eukaryotes > Animals > Mammals > Artiodactyla)
Projected from a reference pathway through KEGG orthologs, so not all of it need apply to this organism.
Class: Metabolism > Carbohydrate metabolism

[Propanoyl-CoA metabolism, propanoyl-CoA => succinyl-CoA (module M00741, complete in this genome)]
1. Propanoyl-CoA => (S)-Methylmalonyl-CoA. ATP + Propanoyl-CoA + HCO3- <=> ADP + Orthophosphate + (S)-Methylmalonyl-CoA (R01859, EC 6.4.1.3). Catalysed by propionyl-CoA carboxylase alpha subunit: PCCA (122447653); propionyl-CoA carboxylase beta subunit: PCCB (122445296).
2. (S)-Methylmalonyl-CoA <=> (R)-Methylmalonyl-CoA. (R)-Methylmalonyl-CoA <=> (S)-Methylmalonyl-CoA (R02765, EC 5.1.99.1). Catalysed by methylmalonyl-CoA/ethylmalonyl-CoA epimerase: MCEE (122419722).
3. (R)-Methylmalonyl-CoA <=> Succinyl-CoA (R00833, EC 5.4.99.2). Catalysed by methylmalonyl-CoA mutase: MMUT (122429617).

[Malonate semialdehyde pathway, propanoyl-CoA => acetyl-CoA (module M00013, partly present)]
1. Propanoyl-CoA <=> Propenoyl-CoA. Electron-transferring flavoprotein + Propanoyl-CoA <=> Reduced electron-transferring flavoprotein + Propenoyl-CoA (R04432, EC 1.3.8.1). Catalysed by butyryl-CoA dehydrogenase: ACADS (122422422). Alternatively: Propanoyl-CoA + Oxygen <=> Propenoyl-CoA + Hydrogen peroxide (R12356, EC 1.3.3.6). Catalysed by acyl-CoA oxidase: ACOX1 (122436953), 122451520, ACOX3 (122428505).
2. Propenoyl-CoA <=> 3-Hydroxypropionyl-CoA. 3-Hydroxypropionyl-CoA <=> Propenoyl-CoA + H2O (R03045, EC 4.2.1.17). Catalysed by enoyl-CoA hydratase: ECHS1 (122446154); enoyl-CoA hydratase / 3-hydroxyacyl-CoA dehydrogenase / 3,2-trans-enoyl-CoA isomerase: EHHADH (122444841); enoyl-CoA hydratase / long-chain 3-hydroxyacyl-CoA dehydrogenase: HADHA (122441976).
3. 3-Hydroxypropionyl-CoA => 3-Hydroxypropanoate. 3-Hydroxypropanoate + CoA <=> 3-Hydroxypropionyl-CoA + H2O (R03158, EC 3.1.2.4). Catalysed by 3-hydroxyisobutyryl-CoA hydrolase: HIBCH (122453717).
4. 3-Hydroxypropanoate <=> 3-Oxopropanoate. Reaction R01608. No gene is listed for this step.
5. 3-Oxopropanoate => Acetyl-CoA. 3-Oxopropanoate + CoA + NAD+ <=> Acetyl-CoA + CO2 + NADH + H+ (R00705, EC 1.2.1.18, 1.2.1.27). Catalysed by malonate-semialdehyde dehydrogenase (acetylating) / methylmalonate-semialdehyde dehydrogenase: ALDH6A1 (122443846). Alternatively: 3-Oxopropanoate + CoA + NADP+ <=> Acetyl-CoA + CO2 + NADPH + H+ (R00706, EC 1.2.1.18). Catalysed by malonate-semialdehyde dehydrogenase (acetylating) / methylmalonate-semialdehyde dehydrogenase: ALDH6A1.

[Further reactions]
Propanoyl-CoA <=> Propionyladenylate. Propionyladenylate + CoA <=> AMP + Propanoyl-CoA (R00926, EC 6.2.1.1, 6.2.1.17). Catalysed by acetyl-CoA synthetase: ACSS1 (122447802), ACSS2 (122448092); propionyl-CoA synthetase: ACSS3 (122427090).
Propionyladenylate <=> Propanoate. ATP + Propanoate <=> Diphosphate + Propionyladenylate (R01354, EC 6.2.1.1, 6.2.1.17). Catalysed by acetyl-CoA synthetase: ACSS1, ACSS2; propionyl-CoA synthetase: ACSS3.
Thiamin diphosphate + 2-Oxobutanoate => 2-(alpha-Hydroxypropyl)thiamine diphosphate. 2-Oxobutanoate + Thiamin diphosphate <=> 2-(alpha-Hydroxypropyl)thiamine diphosphate + CO2 (R10996, EC 1.2.4.4). Catalysed by 2-oxoisovalerate dehydrogenase E1 component subunit alpha: BCKDHA (122420712); 2-oxoisovalerate dehydrogenase E1 component subunit beta: BCKDHB (122422561).
2-(alpha-Hydroxypropyl)thiamine diphosphate + Enzyme N6-(lipoyl)lysine <=> Enzyme N6-(S-propyldihydrolipoyl)lysine + Thiamin diphosphate (R10997, EC 1.2.4.4). Catalysed by 2-oxoisovalerate dehydrogenase E1 component subunit alpha: BCKDHA; 2-oxoisovalerate dehydrogenase E1 component subunit beta: BCKDHB.
Enzyme N6-(S-propyldihydrolipoyl)lysine => Enzyme N6-(dihydrolipoyl)lysine + Propanoyl-CoA. Propanoyl-CoA + Enzyme N6-(dihydrolipoyl)lysine <=> CoA + Enzyme N6-(S-propyldihydrolipoyl)lysine (R10998, EC 2.3.1.168). Catalysed by 2-oxoisovalerate dehydrogenase E2 component (dihydrolipoyl transacylase): DBT (122436640).
Enzyme N6-(dihydrolipoyl)lysine => Enzyme N6-(lipoyl)lysine. Enzyme N6-(dihydrolipoyl)lysine + NAD+ <=> Enzyme N6-(lipoyl)lysine + NADH + H+ (R07618, EC 1.8.1.4). Catalysed by dihydrolipoyl dehydrogenase: DLD (122438319).
beta-Alanine <=> 3-Oxopropanoate. beta-Alanine + 2-Oxoglutarate <=> 3-Oxopropanoate + L-Glutamate (R00908, EC 2.6.1.19). Catalysed by 4-aminobutyrate aminotransferase / (S)-3-amino-2-methylpropionate transaminase: ABAT (122433458).
Acetyl-CoA => Malonyl-CoA. ATP + Acetyl-CoA + HCO3- <=> ADP + Orthophosphate + Malonyl-CoA (R00742, EC 6.4.1.2). Catalysed by acetyl-CoA carboxylase / biotin carboxylase 2: 122422201; acetyl-CoA carboxylase / biotin carboxylase 1: ACACA (122449757).
Malonyl-CoA => Acetyl-CoA. Malonyl-CoA <=> Acetyl-CoA + CO2 (R00233, EC 4.1.1.9). Catalysed by malonyl-CoA decarboxylase: MLYCD (122420941).
(S)-Methylmalonyl-CoA => Propanoyl-CoA. (S)-Methylmalonyl-CoA <=> Propanoyl-CoA + CO2 (R00923, EC 4.1.1.-). Catalysed by ethylmalonyl-CoA/methylmalonyl-CoA decarboxylase: ECHDC1 (122422513).
(S)-Methylmalonate semialdehyde => Propanoyl-CoA. (S)-Methylmalonate semialdehyde + CoA + NAD+ <=> Propanoyl-CoA + CO2 + NADH + H+ (R00935, EC 1.2.1.27). Catalysed by malonate-semialdehyde dehydrogenase (acetylating) / methylmalonate-semialdehyde dehydrogenase: ALDH6A1.
Succinate <=> Succinyl-CoA. GTP + Succinate + CoA <=> GDP + Orthophosphate + Succinyl-CoA (R00432, EC 6.2.1.4). Catalysed by succinyl-CoA synthetase alpha subunit: SUCLG1 (122441723); succinyl-CoA synthetase beta subunit: SUCLA2 (122447391), SUCLG2 (122425158).
2-Hydroxybutanoic acid <=> 2-Oxobutanoate. 2-Hydroxybutanoic acid + NAD+ <=> 2-Oxobutanoate + NADH + H+ (R01000, EC 1.1.1.27). Catalysed by L-lactate dehydrogenase: 122438713, 122430778, 122430777, 122422755, 122422620, LDHB (122423630), 122433908, 122438190, 122438210.

[Modules complete in this genome]
Propanoyl-CoA metabolism, propanoyl-CoA => succinyl-CoA (M00741)
